Organism: Flavobacterium amnicola. Proteins placed by automatic annotation (unreviewed entries).

Other members. Genes: fahA (EQG63_11510, A0A4Q1JZS7)

Pathway: L-phenylalanine degradation (amino-acid degradation) in Flavobacterium amnicola.
